A KEGG organism pathway
Organism: Methylobacterium currus (Prokaryotes > Bacteria > Alphaproteobacteria > Methylobacterium)
Projected from a reference pathway through KEGG orthologs, so not all of it need apply to this organism.

[Reaction sequence 1 (genes listed for only part of it)]
1. Hydroxyproline <=> cis-4-Hydroxy-D-proline. Reaction R03296. No gene is listed for this step.
2. cis-4-Hydroxy-D-proline => 1-Pyrroline-4-hydroxy-2-carboxylate. Reaction R11428. No gene is listed for this step.
3. 1-Pyrroline-4-hydroxy-2-carboxylate => 2,5-Dioxopentanoate. 1-Pyrroline-4-hydroxy-2-carboxylate + H2O <=> 2,5-Dioxopentanoate + Ammonia (R02280, EC 3.5.4.22). Catalysed by 1-pyrroline-4-hydroxy-2-carboxylate deaminase: DA075_15700.
4. 2,5-Dioxopentanoate => 2-Oxoglutarate. 2,5-Dioxopentanoate + NADP+ + H2O <=> 2-Oxoglutarate + NADPH + H+ (R00264, EC 1.2.1.26). Catalysed by 2,5-dioxopentanoate dehydrogenase: DA075_01255.

[Further reactions]
D-Ornithine <=> 5-Amino-2-oxopentanoic acid. D-Ornithine + 2-Oxo acid <=> 5-Amino-2-oxopentanoic acid + D-Amino acid (R02459, EC 2.6.1.21). Catalysed by D-alanine transaminase: DA075_13595.
D-Arginine <=> 5-Guanidino-2-oxopentanoate. D-Arginine + 2-Oxo acid <=> 5-Guanidino-2-oxopentanoate + D-Amino acid (R02924, EC 2.6.1.21). Catalysed by D-alanine transaminase: DA075_13595.
L-Arginine <=> D-Arginine (R00567, EC 5.1.1.10). Catalysed by amino-acid racemase: DA075_03430.
L-Alanine <=> D-Alanine (R00401, EC 5.1.1.1). Catalysed by alanine racemase: alr (DA075_11750).
D-Alanine <=> Pyruvate. D-Alanine + 2-Oxoglutarate <=> Pyruvate + D-Glutamate (R01148, EC 2.6.1.21). Catalysed by D-alanine transaminase: DA075_13595.
D-Alanine => D-Alanyl-D-alanine. ATP + 2 D-Alanine <=> ADP + Orthophosphate + D-Alanyl-D-alanine (R01150, EC 6.3.2.4). Catalysed by D-alanine-D-alanine ligase: DA075_16095.
D-Alanine <=> Pyruvate. D-Amino acid + Pyruvate <=> 2-Oxo acid + D-Alanine (R01344, EC 2.6.1.21). Catalysed by D-alanine transaminase: DA075_13595.
L-Aspartate <=> D-Aspartate (R00491, EC 5.1.1.13). Catalysed by aspartate racemase: DA075_27145.
L-Glutamine <=> D-Glutamine (R00579, EC 5.1.1.10). Catalysed by amino-acid racemase: DA075_03430.
D-Glutamine => D-Glutamate. D-Glutamine + H2O <=> D-Glutamate + Ammonia (R01579, EC 3.5.1.2, 3.5.1.38). Catalysed by glutaminase: DA075_15585; glutamin-(asparagin-)ase: DA075_09085; phosphoribosylformylglycinamidine synthase subunit PurQ / glutaminase: DA075_25805.
D-Glutamate => UDP-N-acetylmuramoyl-L-alanyl-D-glutamate. ATP + UDP-N-acetylmuramoyl-L-alanine + D-Glutamate <=> ADP + Orthophosphate + UDP-N-acetylmuramoyl-L-alanyl-D-glutamate (R02783, EC 6.3.2.9). Catalysed by UDP-N-acetylmuramoylalanine--D-glutamate ligase: DA075_03020.
D-Glutamate => N-Acetyl-D-glutamate. D-Glutamate + Acetyl-CoA <=> N-Acetyl-D-glutamate + CoA (R13096, EC 2.3.1.-). Catalysed by D-glutamate N-acetyltransferase: DA075_20230.
N-Acetyl-D-glutamate <=> N-Acetyl-L-glutamate (R13097, EC 5.1.1.25). Catalysed by L-Ala-D/L-Glu epimerase / N-acetyl-D-glutamate racemase: DA075_20235.
L-Glutamate <=> D-Glutamate (R00260, EC 5.1.1.3). Catalysed by glutamate racemase: DA075_04880.
L-Serine <=> D-Serine (R00589, EC 5.1.1.10). Catalysed by amino-acid racemase: DA075_03430.
L-Ornithine <=> D-Ornithine (R00672, EC 5.1.1.10). Catalysed by amino-acid racemase: DA075_03430.
D-Phenylalanine => Phenylpyruvate. D-Phenylalanine + H2O + Quinone <=> Phenylpyruvate + Ammonia + Hydroquinone (R01374, EC 1.4.5.1). Catalysed by D-amino-acid dehydrogenase: DA075_12750, DA075_16300.
D-Phenylalanine <=> Phenylpyruvate. D-Phenylalanine + 2-Oxoglutarate <=> Phenylpyruvate + D-Glutamate (R01582, EC 2.6.1.21). Catalysed by D-alanine transaminase: DA075_13595.
L-Cysteine <=> D-Cysteine (R00903, EC 5.1.1.10). Catalysed by amino-acid racemase: DA075_03430.
LL-2,6-Diaminoheptanedioate <=> meso-2,6-Diaminoheptanedioate (R02735, EC 5.1.1.7). Catalysed by diaminopimelate epimerase: DA075_10585.
meso-2,6-Diaminoheptanedioate => L-Lysine. meso-2,6-Diaminoheptanedioate <=> L-Lysine + CO2 (R00451, EC 4.1.1.20). Catalysed by diaminopimelate decarboxylase: lysA (DA075_31435).
L-Lysine <=> D-Lysine (R00460, EC 5.1.1.10). Catalysed by amino-acid racemase: DA075_03430.
D-Lysine => 6-Amino-2-oxohexanoate. D-Lysine + 2-Oxo acid <=> 6-Amino-2-oxohexanoate + D-Amino acid (R02851, EC 2.6.1.21). Catalysed by D-alanine transaminase: DA075_13595.

This pathway is D-Amino acid metabolism - Methylobacterium currus.
KEGG pathway mee00470
Class: Metabolism > Metabolism of other amino acids
